Organism: Alistipes shahii WAL 8301
Category: Metabolite Pathway / Metabolic
Propagated by homology from SMP0002094

## Summary
Thioredoxins are a class of proteins that are used in redox reactions, and are found in all living organisms. In humans, they respond to reactive oxygen species, while in plants they are important for growth, photosynthesis, flowering and seed formation. In E. coli, thioredoxins catalyze a number of redox reactions, and are important in stress response, as well as other functions. In this pathway, oxidized thioredoxin is reduced by thioredoxin reductase, in order to form reduced thioredoxin. This reaction also uses NADPH as a cofactor. Reduced thioredoxin then, as part of a redox reaction, acts as the oxidizing agent and converts an oxidized electron acceptor into a reduced electron acceptor. This then produces oxidized thioredoxin, which can be further reduced and reused in other redox reactions.

## Reactions among these elements
1. reduced thioredoxin + oxidized electron acceptor => oxidized thioredoxin  + reduced electron acceptor
2. oxidized thioredoxin  + NADPH + Hydrogen Ion => reduced thioredoxin + NADP; catalysed by thioredoxin reductase

## Proteins
Thioredoxin reductase

## Genes in the diagram
AL1_22390

## Compounds and other labels in the diagram
Hydrogen Ion; NADP; NADPH; oxidized electron acceptor; oxidized thioredoxin ; reduced electron acceptor; reduced thioredoxin

Pathway: Thioredoxin Pathway (SMP0355499)